EMBL GEMs Neorhizobium galegae bv orientalis str HAMBI 540: Fatty acid activation
Organism: Neorhizobium galegae bv orientalis str HAMBI 540
3 reactions and 2 genes.
The model file names no subsystems; reactions are grouped by the subsystem or pathway that their identifiers have in BiGG, VMH, KEGG or MetaCyc, so a group may be only a fragment of its pathway.

- ATP + CoA + Hexadecanoate (n-C16:0) → AMP + Palmitoyl-CoA (n-C16:0CoA) + Diphosphate in the cytosol. Fatty acid  CoA ligase  hexadecanoate (EC 6.2.1.3), encoded by WP_041363749.1 or WP_080724983.1.
- ATP + CoA + Hexadecenoate (n-C16:1) → AMP + Hexadecenoyl-CoA (n-C16:1CoA) + Diphosphate in the cytosol. Fatty acid  CoA ligase  hexadecenoate, encoded by WP_041363749.1 or WP_080724983.1.
- ATP + CoA + Octadecenoate (n-C18:1) → AMP + Octadecenoyl-CoA (n-C18:1CoA) + Diphosphate in the cytosol. Fatty acid  CoA ligase  octadecenoate, encoded by WP_041363749.1 or WP_080724983.1.